glycolysis IV (plant cytosol)

Organism: Brassica rapa FPsc
Source: Brapa_fpscCyc enzyme list, placed on PMN pathways by enzyme name (computationally predicted pathway/genome database)

Identifier: PWY-1042
Synonyms: glycolysis 4
Pathway class: Glycolysis
Part of: superpathway of cytosolic glycolysis (plants), pyruvate dehydrogenase and TCA cycle
Linked pathways: β-D-fructofuranose 6-phosphate -> sucrose degradation III (sucrose invertase)
Evidence in the reference record: computational

Summary (from the reference record of this pathway):
General Background Glycolysis, which was first studied as a pathway for the utilization of glucose, is one of the components of central metabolism, the other two being the pentose phosphate pathway and the TCA cycle II (plants and fungi). As such, its functioning is essential under all conditions of growth because it produces six (β-D-glucose 6-phosphate, β-D-fructofuranose 6-phosphate, glycerone phosphate, 3-phospho-D-glycerate, phosphoenolpyruvate, and pyruvate) of the 13 precursor metabolites that are the starting materials for the biosynthesis of building blocks for macromolecules and other needed small molecules. Glycolysis can be found, if at least in part, in all organisms. Glycolysis has evolved as a catabolic anaerobic pathway that fulfills two essential functions: i) it oxidizes hexoses to generate ATP, reductants and pyruvate, and ii) it is an amphibolic pathway (pathway that involves both catabolism and anabolism) because it can reversibly produce hexoses from various low-molecular weight molecules. Because various degradation pathways feed into glycolysis at many different points, glycolysis or portions of it run in the forward or reverse direction, depending on the carbon source being utilized, in order to satisfy the cell's need for precursor metabolites. This switching of direction is possible because all but two of the enzymatic reactions comprising glycolysis are reversible, and the conversions catalyzed by the two exceptions are rendered functionally reversible by other enzymes (fructose-1,6-bisphosphatase I and phosphoenolpyruvate synthetase) that catalyze different irreversible reactions flowing in the opposite direction. About This Pathway In plants, glycolysis is the predominant pathway fueling respiration (see TCA cycle I (prokaryotic)) because, unlike animal mitochondria, plant mitochondria rarely respire fatty acids. In plants, this pathway occurs in two different subcellular locations: the cytosol and plastids, which are the sites of sucrose degradation III (sucrose invertase) and starch degradation I, respectively. Whereas the plastidic glycolysis pathway (see glycolysis I (from glucose 6-phosphate)) is identical to the conventional microbial glycolysis, the cytosolic pathway (i.e. this pathway) is slightly modified. These pathways can interact with one another though the action of highly selective transporters present in the inner plastid envelope. In chloroplasts in the dark, as well as in plastids of non-photosynthetic tissues, the primary function of glycolysis I (from glucose 6-phosphate) is the degradation of starch to generate carbon skeletons, reductants and ATP for anabolic pathways such as that of fatty acid biosynthesis initiation I via pyruvate decarboxylation to acetyl CoA. In the cytosol, the same products are generated from the degradation of sucrose. In the cytosol, there are two alternative reactions to the plastidic pathway: EC 2.7.1.90 and EC 1.2.1.9. The former represents an alternative to EC 2.7.1.11; this reaction utilizes diphosphate rather than ATP to convert β-D-fructofuranose 6-phosphate to β-D-fructofuranose 1,6-bisphosphate. The plant cytosol lacks soluble inorganic alkaline pyrophosphatases (PPiases) and, consequently, contains higher concentrations of diphosphate (up to 0.3 mM ). It has been proposed that the utilization of pyrophosphate rather than that of ATP in glycolysis is favored under nutritional Pi deprivation or oxygen deficiency [PMID 15012287]. The latter reaction, EC 1.2.1.9, provides a bypass between D-glyceraldehyde 3-phosphate and 3-phospho-D-glycerate, which allows for their conversion without phosphorylation by a non-phosphorylating glyceraldehyde 3-P dehydrogenase [PMID 15012287, 16927206]. This reaction produces NADPH but not ATP.

Reactions in order:
1. ATP + β-D-fructofuranose 6-phosphate => H+ + ADP + β-D-fructofuranose 1,6-bisphosphate (EC 2.7.1.11; 6PFRUCTPHOS-RXN)
   enzyme: 6-phosphofructokinase, encoded by Brara.I04583, Brara.J01093, Brara.F03514, Brara.H01756, Brara.C01228, Brara.B01259, Brara.C04273, Brara.A00507, Brara.A01619, Brara.A01729, Brara.J00463, Brara.F01388, Brara.A01398, Brara.A00807, Brara.I04582
2. β-D-fructofuranose 6-phosphate + diphosphate => H+ + phosphate + β-D-fructofuranose 1,6-bisphosphate (EC 2.7.1.90; 2.7.1.90-RXN)
   enzyme: diphosphate:fructose-6-phosphate 1-phosphotransferase, encoded by Brara.F01497, Brara.F00884, Brara.H02679, Brara.B02888, Brara.H02304, Brara.G03452, Brara.I02236
3. β-D-fructofuranose 1,6-bisphosphate <=> glycerone phosphate + D-glyceraldehyde 3-phosphate (EC 4.1.2.13; F16ALDOLASE-RXN)
   enzyme: fructose-bisphosphate aldolase, encoded by Brara.I03592, Brara.D02224, Brara.F03889, Brara.G01564, Brara.H01833, Brara.A01641, Brara.B03018, Brara.A00021, Brara.J02806, Brara.D00562, Brara.D01260, Brara.I04650, Brara.D02225
   follows step 1
4. glycerone phosphate <=> D-glyceraldehyde 3-phosphate (EC 5.3.1.1; TRIOSEPISOMERIZATION-RXN)
   enzyme: triose-phosphate isomerase, encoded by Brara.D00398, Brara.D01251, Brara.D00397, Brara.G01664, Brara.I04662
5. D-glyceraldehyde 3-phosphate + phosphate + NAD+ <=> H+ + 3-phospho-D-glyceroyl phosphate + NADH (EC 1.2.1.12; GAPOXNPHOSPHN-RXN)
   enzyme: glyceraldehyde-3-phosphate dehydrogenase, encoded by Brara.F01129, Brara.F00897, Brara.K00208, Brara.K01550, Brara.G02076, Brara.H02604, Brara.H00539, Brara.C03042, Brara.B02372, Brara.E03464, Brara.A03779, Brara.I05055
   follows step 3
6. 3-phospho-D-glyceroyl phosphate + ADP <=> 3-phospho-D-glycerate + ATP (EC 2.7.2.3; PHOSGLYPHOS-RXN)
   enzyme: phosphoglycerate kinase, encoded by Brara.C03433, Brara.G02075, Brara.G03672, Brara.B02376, Brara.B02375, Brara.E02825, Brara.A03317
7. D-glyceraldehyde 3-phosphate + NADP+ + H2O => 2 H+ + 3-phospho-D-glycerate + NADPH (EC 1.2.1.9; 1.2.1.9-RXN)
   enzyme: NADP-dependent glyceraldehyde-3-phosphate dehydrogenase, encoded by Brara.I04486, Brara.D01454
   follows step 4
8. 3-phospho-D-glycerate <=> 2-phospho-D-glycerate (EC 5.4.2.12; 3PGAREARR-RXN)
   enzyme: 2,3-bisphosphoglycerate-independent phosphoglycerate mutase, encoded by Brara.F03057, Brara.H02797, Brara.B03408
   follows step 6
9. 2-phospho-D-glycerate <=> phosphoenolpyruvate + H2O (EC 4.2.1.11; 2PGADEHYDRAT-RXN)
   enzyme: enolase, encoded by Brara.D02228, Brara.C01835, Brara.G03213, Brara.E01345, Brara.E00832, Brara.E01206, Brara.I03593
10. H+ + phosphoenolpyruvate + ADP => pyruvate + ATP (EC 2.7.1.40; PEPDEPHOS-RXN)
   enzyme: pyruvate kinase, encoded by Brara.I03597, Brara.D00558, Brara.I03922, Brara.F02716, Brara.I00753, Brara.C03899, Brara.K01621, Brara.F02252, Brara.C03041, Brara.G01567, Brara.E01783, Brara.E03470, Brara.C01254, Brara.C00367, Brara.A02688, Brara.A02192, Brara.J02414, Brara.J00804, Brara.J01067, Brara.A03786

Genes (91): Brara.I04583, Brara.J01093, Brara.F03514, Brara.H01756, Brara.C01228, Brara.B01259, Brara.C04273, Brara.A00507, Brara.A01619, Brara.A01729, Brara.J00463, Brara.F01388, Brara.A01398, Brara.A00807, Brara.I04582, Brara.F01497, Brara.F00884, Brara.H02679, Brara.B02888, Brara.H02304, Brara.G03452, Brara.I02236, Brara.I03592, Brara.D02224, Brara.F03889, Brara.G01564, Brara.H01833, Brara.A01641, Brara.B03018, Brara.A00021, Brara.J02806, Brara.D00562, Brara.D01260, Brara.I04650, Brara.D02225, Brara.D00398, Brara.D01251, Brara.D00397, Brara.G01664, Brara.I04662, Brara.F01129, Brara.F00897, Brara.K00208, Brara.K01550, Brara.G02076, Brara.H02604, Brara.H00539, Brara.C03042, Brara.B02372, Brara.E03464, Brara.A03779, Brara.I05055, Brara.C03433, Brara.G02075, Brara.G03672, Brara.B02376, Brara.B02375, Brara.E02825, Brara.A03317, Brara.I04486, Brara.D01454, Brara.F03057, Brara.H02797, Brara.B03408, Brara.D02228, Brara.C01835, Brara.G03213, Brara.E01345, Brara.E00832, Brara.E01206, Brara.I03593, Brara.I03597, Brara.D00558, Brara.I03922, Brara.F02716, Brara.I00753, Brara.C03899, Brara.K01621, Brara.F02252, Brara.C03041, Brara.G01567, Brara.E01783, Brara.E03470, Brara.C01254, Brara.C00367, Brara.A02688, Brara.A02192, Brara.J02414, Brara.J00804, Brara.J01067, Brara.A03786
